# maker-scaffold00006-snap-gene-2.47 targets (part 1 of 2)

Organism: Castanea mollissima
Source: PlantRegMap

Genes with the motif in their promoter (2308):
g60054 maker-scaffold17608-snap-gene-0.5 maker-scaffold00448-snap-gene-0.55 g29427 g45725 g5965 g47502 maker-scaffold17482-snap-gene-0.7 snap_masked-scaffold03307-abinit-gene-0.16 g47889 g37546 g18317 g77968 g70686 g39019 g42988 g14150 g52916 g3794 g27064 g35882 g912 g66047 g16477 g34357
augustus_masked-scaffold04298-abinit-gene-0.4 maker-scaffold00469-snap-gene-0.38 g12542 g76375 g37202 g63085 g40945 maker-scaffold01508-augustus-gene-0.34 g32533 g32207 maker-scaffold03012-snap-gene-0.26 g6857 maker-scaffold00005-snap-gene-1.43 g479 g68341 maker-scaffold01989-augustus-gene-0.24 g59294 maker-scaffold06407-augustus-gene-0.15 maker-scaffold01190-augustus-gene-0.27 maker-scaffold01711-augustus-gene-0.35 g39698 maker-scaffold00192-augustus-gene-0.24 g28969 g45652 g49787
g38054 g42144 g16750 g43623 g7471 g10133 g50248 g27143 g45456 g47100 snap_masked-scaffold04984-abinit-gene-0.6 snap_masked-scaffold02531-abinit-gene-0.8 g43405 g51434 augustus_masked-scaffold00602-abinit-gene-0.15 g49856 g51049 g34021 g41428 g11370 maker-scaffold08378-snap-gene-0.9 g21295 augustus_masked-scaffold06169-abinit-gene-0.0 g61988 g62333
g35567 augustus_masked-scaffold03752-abinit-gene-0.5 snap_masked-scaffold08099-abinit-gene-0.7 g31804 snap_masked-scaffold06697-abinit-gene-0.4 g999 g44226 maker-scaffold03104-augustus-gene-0.24 g28402 g478 g44099 g23710 augustus_masked-scaffold09379-abinit-gene-0.3 g43239 g10296 g30400 g21840 maker-scaffold03212-augustus-gene-0.23 g8532 maker-scaffold01037-augustus-gene-0.41 g34049 g19726 snap_masked-scaffold04738-abinit-gene-0.17 maker-scaffold02812-snap-gene-0.36 augustus_masked-scaffold24985-abinit-gene-0.0
maker-scaffold02953-augustus-gene-0.19 maker-scaffold00333-snap-gene-0.31 g68555 g43542 maker-scaffold01659-snap-gene-0.27 maker-scaffold00679-augustus-gene-0.45 snap_masked-scaffold33747-abinit-gene-0.1 maker-scaffold22440-snap-gene-0.4 g38941 g37494 g34020 g37216 g69742 maker-scaffold00166-augustus-gene-1.38 g27190 maker-scaffold02264-snap-gene-0.32 g2187 g19337 g11643 g49773 g29132 augustus_masked-scaffold00710-abinit-gene-0.18 g340 g24500 g35493
snap_masked-scaffold01698-abinit-gene-0.19 g33196 g23650 g18419 snap_masked-scaffold00318-abinit-gene-0.23 augustus_masked-scaffold00957-abinit-gene-0.0 g13002 maker-scaffold20265-snap-gene-0.3 g2498 maker-scaffold02809-augustus-gene-0.15 g69404 g77104 g3635 maker-scaffold02035-snap-gene-0.15 g24492 g42710 augustus_masked-scaffold08911-abinit-gene-0.0 g16311 g30574 maker-scaffold02575-snap-gene-0.26 maker-scaffold01518-snap-gene-0.23 maker-scaffold04093-snap-gene-0.25 g31018 g33214 augustus_masked-scaffold00703-abinit-gene-0.1
g6639 maker-scaffold01377-augustus-gene-0.31 g15977 g588 g29824 g58071 g56601 g28354 maker-scaffold02739-snap-gene-0.22 g25344 g24857 snap_masked-scaffold02060-abinit-gene-0.13 g60892 g50418 g62353 g60311 snap_masked-scaffold15380-abinit-gene-0.5 maker-scaffold06216-augustus-gene-0.10 snap_masked-scaffold02733-abinit-gene-0.17 g44042 g56945 g25324 maker-scaffold39913-augustus-gene-0.2 g33042 maker-scaffold01057-augustus-gene-0.27
g23489 augustus_masked-scaffold04061-abinit-gene-0.1 g20010 g27565 g47382 maker-scaffold00988-snap-gene-0.41 g12822 g10097 g27506 maker-scaffold05418-augustus-gene-0.12 g74362 g31754 g36821 g53181 augustus_masked-scaffold00955-abinit-gene-0.0 maker-scaffold03639-augustus-gene-0.18 g16003 maker-scaffold02428-augustus-gene-0.21 g31745 g28344 g3860 maker-scaffold14033-augustus-gene-0.3 augustus_masked-scaffold07552-abinit-gene-0.3 g47508 maker-scaffold01893-snap-gene-0.37
g69720 g7789 g43137 augustus_masked-scaffold14109-abinit-gene-0.0 maker-scaffold00892-augustus-gene-0.48 g45815 g76191 g35561 g53703 g4189 maker-scaffold00448-snap-gene-0.56 maker-scaffold15293-snap-gene-0.6 g44236 g42870 maker-scaffold03504-snap-gene-0.30 g49859 g6964 augustus_masked-scaffold32509-abinit-gene-0.0 g32096 g72612 g38715 g29950 g70965 augustus_masked-scaffold12895-abinit-gene-0.1 maker-scaffold05103-augustus-gene-0.13
maker-scaffold00868-snap-gene-0.34 maker-scaffold01449-snap-gene-0.25 g23134 g40954 g31653 g1729 g50753 maker-scaffold16064-snap-gene-0.4 g50268 g26408 g11809 g15352 maker-scaffold00702-snap-gene-0.45 maker-scaffold03107-augustus-gene-0.21 g61656 g31325 g73970 g26945 maker-scaffold07336-augustus-gene-0.8 g30115 maker-scaffold13632-augustus-gene-0.2 g18823 g14990 maker-scaffold07511-augustus-gene-0.7 maker-scaffold02474-augustus-gene-0.29
g38651 maker-scaffold02425-snap-gene-0.25 g32970 g10123 maker-scaffold06011-snap-gene-0.13 g34494 g54723 g32329 g23962 maker-scaffold02680-augustus-gene-0.35 maker-scaffold06582-snap-gene-0.15 g18292 augustus_masked-scaffold10897-abinit-gene-0.1 g44114 maker-scaffold01250-augustus-gene-0.31 maker-scaffold00015-snap-gene-0.36 maker-scaffold08532-snap-gene-0.12 g70701 g54914 maker-scaffold02516-snap-gene-0.21 g14117 g34683 g47282 augustus_masked-scaffold32043-abinit-gene-0.0 g25610
g3445 g43923 maker-scaffold16038-snap-gene-0.3 g71 g44507 maker-scaffold02357-augustus-gene-0.27 g19025 g22126 maker-scaffold01181-snap-gene-0.52 augustus_masked-scaffold00251-abinit-gene-1.6 snap_masked-scaffold00434-abinit-gene-1.4 augustus_masked-scaffold01134-abinit-gene-0.16 g40195 snap_masked-scaffold02297-abinit-gene-0.16 g30446 g30554 maker-scaffold01510-snap-gene-0.37 g391 augustus_masked-scaffold17875-abinit-gene-0.0 g76274 g25067 g71344 g29951 g52284 g60286
maker-scaffold01035-snap-gene-0.37 g76139 maker-scaffold19095-augustus-gene-0.8 snap_masked-scaffold00046-abinit-gene-0.19 g22109 g33424 g65910 g67600 g22438 g6060 g33297 g31016 maker-scaffold04504-augustus-gene-0.14 augustus_masked-scaffold11366-abinit-gene-0.1 maker-scaffold01496-augustus-gene-0.29 g50617 maker-scaffold00013-snap-gene-0.32 g23782 augustus_masked-scaffold02812-abinit-gene-0.8 maker-scaffold03360-augustus-gene-0.13 maker-scaffold00005-augustus-gene-0.27 maker-scaffold02393-snap-gene-0.27 g63981 maker-scaffold13456-snap-gene-0.4 g67798
g13305 g19862 g19386 g59414 g50200 g65555 g13288 g5062 g44434 g20014 g44919 g42484 g36149 g18165 g67661 g33836 g57902 g70530 augustus_masked-scaffold13344-abinit-gene-0.1 g31855 g53087 g23419 g2510 g74518 snap_masked-scaffold03827-abinit-gene-0.8
g5536 maker-scaffold12485-augustus-gene-0.4 g28229 g16779 g43526 g23797 maker-scaffold10562-snap-gene-0.4 g42108 g15351 g58777 g11494 augustus_masked-scaffold09709-abinit-gene-0.3 g17893 g35739 g48189 snap_masked-scaffold37810-abinit-gene-0.0 maker-scaffold18713-snap-gene-0.3 g33270 augustus_masked-scaffold03361-abinit-gene-0.4 g54495 augustus_masked-scaffold04238-abinit-gene-0.4 g40516 maker-scaffold03000-snap-gene-0.23 maker-scaffold02524-augustus-gene-0.18 g62593
g9670 maker-scaffold08893-augustus-gene-0.7 g49063 g7385 g71540 maker-scaffold01815-augustus-gene-0.26 g16349 g47904 g13222 g77549 g60508 g21430 augustus_masked-scaffold05949-abinit-gene-0.8 g76861 maker-scaffold00822-snap-gene-0.57 g63814 g42182 g7540 augustus_masked-scaffold01390-abinit-gene-0.5 g13978 g39593 g52641 g51366 maker-scaffold06610-augustus-gene-0.21 snap_masked-scaffold11393-abinit-gene-0.4
g16517 g79624 g67566 g67107 g10387 g65473 g27872 g52423 g13018 snap_masked-scaffold06753-abinit-gene-0.14 g74342 g9214 maker-scaffold02015-snap-gene-0.30 g57512 g17411 g2318 maker-scaffold00834-snap-gene-0.40 g39606 g11874 maker-scaffold08356-augustus-gene-0.9 g71679 maker-scaffold03285-augustus-gene-0.21 maker-scaffold36718-snap-gene-0.0 g36555 g18117
maker-scaffold16481-augustus-gene-0.3 g35704 augustus_masked-scaffold09620-abinit-gene-0.5 g12625 maker-scaffold08431-augustus-gene-0.9 maker-scaffold26179-augustus-gene-0.0 g71295 g41093 maker-scaffold02740-augustus-gene-0.17 snap_masked-scaffold00922-abinit-gene-0.24 augustus_masked-scaffold00727-abinit-gene-0.0 g67461 g66077 g61198 g29741 maker-scaffold11142-augustus-gene-0.12 g15603 augustus_masked-scaffold16587-abinit-gene-0.0 maker-scaffold05254-snap-gene-0.16 maker-scaffold02330-snap-gene-0.16 snap_masked-scaffold11938-abinit-gene-0.3 g13786 g74570 g65647 g48858
g28866 maker-scaffold02549-snap-gene-0.32 augustus_masked-scaffold05398-abinit-gene-0.4 augustus_masked-scaffold00968-abinit-gene-0.0 g40908 maker-scaffold02097-augustus-gene-0.25 augustus_masked-scaffold01529-abinit-gene-0.0 maker-scaffold05636-snap-gene-0.13 g9875 g25426 maker-scaffold04129-snap-gene-0.22 g64964 g50429 g22118 g44934 g46152 g56833 g10526 g70114 g67766 g33528 g26802 g18157 maker-scaffold01576-augustus-gene-0.31 g20078
g56701 g16842 g55682 g25431 g30230 g13665 maker-scaffold10170-snap-gene-0.6 g29655 g2392 g60908 maker-scaffold03626-augustus-gene-0.24 g19172 g3630 g53824 g39929 g36148 g14393 g69071 g4393 g30060 g35236 g7145 maker-scaffold00199-augustus-gene-1.21 g37570 g78275
g50966 g46516 g12960 g29462 g73563 g48790 maker-scaffold11354-snap-gene-0.6 maker-scaffold04937-snap-gene-0.15 g31710 g67086 g10518 g33509 maker-scaffold11014-snap-gene-0.12 augustus_masked-scaffold02872-abinit-gene-0.1 augustus_masked-scaffold15667-abinit-gene-0.0 g52635 augustus_masked-scaffold17676-abinit-gene-0.3 g11471 g1686 g13572 maker-scaffold06639-augustus-gene-0.17 g8853 maker-scaffold07153-augustus-gene-0.9 maker-scaffold04350-snap-gene-0.23 maker-scaffold11722-augustus-gene-0.7
g43946 g9648 g41678 augustus_masked-scaffold15544-abinit-gene-0.1 augustus_masked-scaffold13942-abinit-gene-0.0 augustus_masked-scaffold13619-abinit-gene-0.0 g60023 g49426 g52908 g13084 maker-scaffold09407-snap-gene-0.5 g61765 g36046 maker-scaffold07159-snap-gene-0.16 g56203 g65921 g28408 snap_masked-scaffold02359-abinit-gene-0.19 g66320 maker-scaffold00094-augustus-gene-1.36 g13715 maker-scaffold01543-augustus-gene-0.25 g19763 maker-scaffold24813-snap-gene-0.3 g55980
g72758 maker-scaffold00947-snap-gene-0.37 g16778 maker-scaffold03372-augustus-gene-0.28 maker-scaffold01684-snap-gene-0.35 g21787 g10484 maker-scaffold12827-snap-gene-0.5 g71921 g77000 g21514 maker-scaffold02065-augustus-gene-0.31 g66973 g26229 maker-scaffold03579-augustus-gene-0.17 g1627 maker-scaffold03107-augustus-gene-0.18 g44911 maker-scaffold02199-snap-gene-0.32 g31603 g40806 augustus_masked-scaffold03755-abinit-gene-0.2 g65443 g34592 g8041
augustus_masked-scaffold02279-abinit-gene-0.1 maker-scaffold00172-snap-gene-1.41 maker-scaffold07956-augustus-gene-0.14 maker-scaffold12689-augustus-gene-0.5 g61314 g35335 maker-scaffold00193-snap-gene-1.27 g63905 g26098 g940 g19120 maker-scaffold03068-snap-gene-0.13 g59413 maker-scaffold04531-snap-gene-0.24 augustus_masked-scaffold03498-abinit-gene-0.11 g62913 g57564 g12883 maker-scaffold03422-snap-gene-0.28 snap_masked-scaffold11031-abinit-gene-0.5 g51093 g42917 maker-scaffold03701-snap-gene-0.13 g12944 g25415
g29781 g6637 augustus_masked-scaffold05468-abinit-gene-0.2 g60910 g38017 maker-scaffold00623-augustus-gene-0.34 g52741 augustus_masked-scaffold05003-abinit-gene-0.2 snap_masked-scaffold16633-abinit-gene-0.7 maker-scaffold25405-augustus-gene-0.3 g64198 maker-scaffold00069-snap-gene-1.70 g61096 augustus_masked-scaffold03900-abinit-gene-0.0 g24883 maker-scaffold03942-snap-gene-0.16 snap_masked-scaffold23637-abinit-gene-0.1 g4143 maker-scaffold01720-snap-gene-0.38 maker-scaffold26975-augustus-gene-0.2 maker-scaffold00418-snap-gene-1.11 maker-scaffold05341-snap-gene-0.20 g10308 g5201 maker-scaffold07894-augustus-gene-0.11
augustus_masked-scaffold01748-abinit-gene-0.1 g38497 augustus_masked-scaffold11007-abinit-gene-0.0 maker-scaffold04321-snap-gene-0.25 g24902 maker-scaffold00927-augustus-gene-0.49 maker-scaffold03644-augustus-gene-0.20 augustus_masked-scaffold01004-abinit-gene-0.4 g587 g43210 g1831 g66088 maker-scaffold01199-snap-gene-0.27 g48303 g7227 maker-scaffold06489-augustus-gene-0.18 g24917 g10372 g68935 g26356 augustus_masked-scaffold00443-abinit-gene-0.4 g60958 g40332 g29839 g11513
augustus_masked-scaffold00963-abinit-gene-0.0 augustus_masked-scaffold07045-abinit-gene-0.3 g39855 augustus_masked-scaffold29489-abinit-gene-0.0 augustus_masked-scaffold03498-abinit-gene-0.1 g63998 g15121 maker-scaffold03344-augustus-gene-0.17 maker-scaffold11527-snap-gene-0.7 g3891 augustus_masked-scaffold02588-abinit-gene-0.3 snap_masked-scaffold02054-abinit-gene-0.24 snap_masked-scaffold00795-abinit-gene-0.46 maker-scaffold08659-augustus-gene-0.10 g34525 g16287 maker-scaffold02501-snap-gene-0.40 maker-scaffold06070-snap-gene-0.13 g56893 augustus_masked-scaffold02466-abinit-gene-0.7 maker-scaffold01684-augustus-gene-0.31 g66865 maker-scaffold01313-snap-gene-0.54 maker-scaffold25095-snap-gene-0.4 snap_masked-scaffold14393-abinit-gene-0.3
g6041 maker-scaffold04748-snap-gene-0.20 g40025 g24691 g38847 g42333 g36045 augustus_masked-scaffold35917-abinit-gene-0.0 g76067 g60249 g10370 maker-scaffold00582-augustus-gene-0.65 g31722 augustus_masked-scaffold00280-abinit-gene-0.8 g13176 g54400 g62144 g49079 augustus_masked-scaffold35076-abinit-gene-0.0 g66340 g40553 maker-scaffold03563-snap-gene-0.29 g59880 maker-scaffold00695-augustus-gene-0.37 maker-scaffold02244-snap-gene-0.26
maker-scaffold04125-snap-gene-0.13 maker-scaffold04069-augustus-gene-0.11 maker-scaffold00085-snap-gene-0.42 g11268 maker-scaffold08594-snap-gene-0.10 maker-scaffold15530-augustus-gene-0.3 g62798 g34794 g30804 g63995 g9666 g74793 g52967 g64021 g21123 g44581 maker-scaffold03582-augustus-gene-0.14 g53490 g26756 g56690 g67453 g18824 g2434 g15319 g13485
g62886 g6261 maker-scaffold00454-augustus-gene-0.44 g60909 g55471 g44189 maker-scaffold02250-snap-gene-0.25 g31474 g39365 g59797 maker-scaffold21977-snap-gene-0.5 augustus_masked-scaffold19193-abinit-gene-0.0 augustus_masked-scaffold35551-abinit-gene-0.0 maker-scaffold02640-snap-gene-0.9 g45948 g31525 g3577 maker-scaffold04746-augustus-gene-0.15 g28107 g16006 augustus_masked-scaffold00587-abinit-gene-0.0 g69985 maker-scaffold00854-snap-gene-0.45 g46365 g16773
g48174 g62136 augustus_masked-scaffold00123-abinit-gene-0.5 maker-scaffold04091-augustus-gene-0.21 g23266 g1126 g27508 g18903 g2879 g51157 maker-scaffold01950-augustus-gene-0.29 maker-scaffold01160-augustus-gene-0.43 maker-scaffold00832-snap-gene-0.69 g77065 g61503 g69935 snap_masked-scaffold01502-abinit-gene-0.29 maker-scaffold19532-snap-gene-0.3 g13794 maker-scaffold09890-snap-gene-0.9 g55541 g1647 g71191 augustus_masked-scaffold02336-abinit-gene-0.2 g44651
augustus_masked-scaffold03339-abinit-gene-0.3 g4939 g47675 g11464 g13821 maker-scaffold01981-snap-gene-0.28 g49631 g55110 augustus_masked-scaffold00818-abinit-gene-0.19 g2829 g331 maker-scaffold19826-augustus-gene-0.2 maker-scaffold00191-augustus-gene-1.27 augustus_masked-scaffold09191-abinit-gene-0.4 maker-scaffold00027-augustus-gene-0.29 g44744 augustus_masked-scaffold08202-abinit-gene-0.3 g40138 g45906 g19850 g57745 g47129 augustus_masked-scaffold37616-abinit-gene-0.1 g45774 g13866
g75224 g22962 g9982 g30988 g26207 g54150 g10509 g45639 g51701 g66549 g25399 g13382 g68278 g46257 g56179 maker-scaffold08753-snap-gene-0.18 maker-scaffold00526-augustus-gene-0.39 g72485 snap_masked-scaffold14620-abinit-gene-0.5 g70117 g58932 g66610 g7756 g77052 g51974
maker-scaffold01021-snap-gene-0.52 maker-scaffold07980-snap-gene-0.15 maker-scaffold01371-snap-gene-0.38 g20578 g40230 g68458 g61652 augustus_masked-scaffold14838-abinit-gene-0.0 g51292 maker-scaffold12944-augustus-gene-0.4 g48544 g26139 g52025 g36742 g14096 g58966 g4641 g34542 g74158 g20447 g13445 maker-scaffold09703-augustus-gene-0.4 g68270 maker-scaffold02510-augustus-gene-0.21 g1865
g30950 snap_masked-scaffold00002-abinit-gene-3.21 augustus_masked-scaffold30213-abinit-gene-0.0 maker-scaffold01355-augustus-gene-0.32 maker-scaffold10996-snap-gene-0.6 g42683 g10254 g44000 augustus_masked-scaffold02074-abinit-gene-0.7 maker-scaffold06792-augustus-gene-0.22 maker-scaffold03836-augustus-gene-0.8 g10541 g62145 augustus_masked-scaffold24066-abinit-gene-0.0 g56991 g30985 g15737 g4075 g19919 g42743 g25358 g38379 g59978 g50444 g59288
maker-scaffold01812-snap-gene-0.40 g19367 g71987 g70684 g46417 maker-scaffold19837-snap-gene-0.5 g8238 g17096 g50256 g25129 maker-scaffold04373-snap-gene-0.15 maker-scaffold01349-snap-gene-0.40 g1281 g78398 maker-scaffold04206-snap-gene-0.33 g22747 augustus_masked-scaffold02821-abinit-gene-0.11 snap_masked-scaffold00542-abinit-gene-0.22 g9765 g58822 g40289 g36544 g25256 maker-scaffold01421-augustus-gene-0.29 maker-scaffold00451-augustus-gene-0.27
g2644 g34033 maker-scaffold00927-augustus-gene-0.48 augustus_masked-scaffold02168-abinit-gene-0.1 g42441 g26963 maker-scaffold06988-augustus-gene-0.5 g31408 g62225 g17503 g67516 g2211 g32141 maker-scaffold05636-augustus-gene-0.11 g36816 g32029 g39599 g24134 g10469 g12880 augustus_masked-scaffold11339-abinit-gene-0.2 maker-scaffold03004-augustus-gene-0.14 g15616 g11463 g63712
g68140 g18594 maker-scaffold04143-snap-gene-0.23 maker-scaffold00836-snap-gene-0.30 maker-scaffold15581-snap-gene-0.4 g71630 augustus_masked-scaffold10641-abinit-gene-0.1 g38348 maker-scaffold11602-snap-gene-0.13 maker-scaffold01256-snap-gene-0.31 g73999 augustus_masked-scaffold03146-abinit-gene-0.4 g50343 maker-scaffold16412-snap-gene-0.8 snap_masked-scaffold07031-abinit-gene-0.6 g62425 g58503 augustus_masked-scaffold20536-abinit-gene-0.0 g23752 maker-scaffold00652-augustus-gene-0.38 g53936 g13466 g24343 g42306 maker-scaffold03581-augustus-gene-0.17
augustus_masked-scaffold03797-abinit-gene-0.0 maker-scaffold07342-augustus-gene-0.4 g49446 maker-scaffold00287-augustus-gene-1.25 g54174 g16091 g49156 g51060 maker-scaffold02570-snap-gene-0.22 g41914 g53272 maker-scaffold05742-augustus-gene-0.8 snap_masked-scaffold00136-abinit-gene-1.12 g36038 g18344 maker-scaffold09015-augustus-gene-0.10 maker-scaffold03624-augustus-gene-0.16 augustus_masked-scaffold02145-abinit-gene-0.8 g25113 maker-scaffold19270-augustus-gene-0.5 g22970 maker-scaffold02279-augustus-gene-0.32 maker-scaffold17950-snap-gene-0.2 maker-scaffold02976-snap-gene-0.20 g17213
g68945 snap_masked-scaffold08495-abinit-gene-0.11 maker-scaffold00033-snap-gene-1.42 g56544 g49512 g55992 maker-scaffold00729-augustus-gene-0.42 g46804 maker-scaffold01448-augustus-gene-0.24 g30921 g20750 g4982 g66361 g13831 g78029 g15545 g35220 maker-scaffold02305-augustus-gene-0.36 g41213 maker-scaffold04453-augustus-gene-0.16 g15123 g72339 maker-scaffold07219-snap-gene-0.10 g11519 maker-scaffold11968-snap-gene-0.5
g15519 maker-scaffold00672-augustus-gene-0.31 g14017 g22090 g34345 snap_masked-scaffold05900-abinit-gene-0.4 snap_masked-scaffold05514-abinit-gene-0.22 maker-scaffold01791-snap-gene-0.36 g2801 maker-scaffold03932-augustus-gene-0.25 g27734 g50594 g28479 g43594 g49648 g41907 g18415 maker-scaffold01501-augustus-gene-0.25 g71172 maker-scaffold02231-augustus-gene-0.23 g6138 g29194 g11482 maker-scaffold29945-snap-gene-0.6 g25076
maker-scaffold01089-augustus-gene-0.35 g57988 maker-scaffold12567-snap-gene-0.5 maker-scaffold03931-snap-gene-0.16 g73324 g75428 maker-scaffold04055-augustus-gene-0.18 g64816 g23226 g23552 augustus_masked-scaffold09474-abinit-gene-0.0 g36845 g23333 g49441 maker-scaffold00093-augustus-gene-0.49 maker-scaffold01073-snap-gene-0.35 maker-scaffold00808-snap-gene-0.34 maker-scaffold04049-augustus-gene-0.17 g47777 g17498 maker-scaffold01685-snap-gene-0.41 g67113 g25429 g46877 g24036
g56058 maker-scaffold02638-snap-gene-0.38 g1305 maker-scaffold10813-snap-gene-0.11 g59589 g53327 g61720 maker-scaffold05625-snap-gene-0.24 g45916 maker-scaffold05421-snap-gene-0.17 maker-scaffold01504-augustus-gene-0.46 g17063 augustus_masked-scaffold09453-abinit-gene-0.3 g3527 g59163 g2909 g78037 g13039 g44767 maker-scaffold02289-augustus-gene-0.29 g57354 maker-scaffold02434-snap-gene-0.29 g37155 g43027 augustus_masked-scaffold00240-abinit-gene-0.6
maker-scaffold17933-snap-gene-0.4 snap_masked-scaffold14012-abinit-gene-0.2 g24698 g58394 g30935 maker-scaffold04782-snap-gene-0.25 g39897 maker-scaffold00392-snap-gene-0.42 g13160 g24028 g12183 g13759 g11797 g48491 g4852 maker-scaffold03642-snap-gene-0.14 g72521 g1412 g30982 g26927 g13582 maker-scaffold01644-snap-gene-0.18 maker-scaffold01192-snap-gene-0.21 augustus_masked-scaffold08127-abinit-gene-0.2 maker-scaffold06614-snap-gene-0.17
maker-scaffold08896-snap-gene-0.12 g13163 g73474 snap_masked-scaffold35185-abinit-gene-0.1 g43569 g5786 maker-scaffold00637-augustus-gene-0.44 g3898 g50963 augustus_masked-scaffold12848-abinit-gene-0.1 g3215 maker-scaffold00560-snap-gene-0.42 g101 g4856 g53073 g40614 g32569 maker-scaffold12226-augustus-gene-0.8 g29258 maker-scaffold01732-augustus-gene-0.25 g34059 g42740 g12288 g26092 g25512
maker-scaffold02940-augustus-gene-0.17 g75545 g49402 snap_masked-scaffold03664-abinit-gene-0.17 augustus_masked-scaffold02054-abinit-gene-0.10 g21377 g20122 g73262 g73995 g15021 g38081 g50289 augustus_masked-scaffold13700-abinit-gene-0.0 snap_masked-scaffold05122-abinit-gene-0.5 g7607 snap_masked-scaffold09939-abinit-gene-0.7 g56040 g26200 g62907 g27336 g10782 maker-scaffold00935-snap-gene-0.33 g70324 maker-scaffold00406-snap-gene-0.48 maker-scaffold11697-augustus-gene-0.5
g45181 g7463 g75149 augustus_masked-scaffold04570-abinit-gene-0.8 g59574 maker-scaffold08831-augustus-gene-0.6 g10828 maker-scaffold02768-snap-gene-0.25 maker-scaffold00701-augustus-gene-0.20 g14456 maker-scaffold08812-snap-gene-0.11 g58313 g70966 maker-scaffold18753-snap-gene-0.7 g23122 g65838 g58636 snap_masked-scaffold08132-abinit-gene-0.9 g21573 maker-scaffold03218-snap-gene-0.22 g7535 g31017 augustus_masked-scaffold02664-abinit-gene-0.5 g37101 g26926
